A KEGG organism pathway
Organism: Chromohalobacter canadensis (Prokaryotes > Bacteria > other Gammaproteobacteria > Chromohalobacter)
Projected from a reference pathway through KEGG orthologs, so not all of it need apply to this organism.
Only part of this genome's gene assignments is listed here.

Genes
- rpoA (SR908_09445): DNA-directed RNA polymerase subunit alpha [K03040; EC 2.7.7.6]
- rpoB (SR908_09285): DNA-directed RNA polymerase subunit beta [K03043; EC 2.7.7.6]
- rpoC (SR908_09290): DNA-directed RNA polymerase subunit beta' [K03046; EC 2.7.7.6]
- rpoZ (SR908_08120): DNA-directed RNA polymerase subunit omega [K03060; EC 2.7.7.6]

The pathway described above: RNA polymerase - Chromohalobacter canadensis
KEGG pathway ccag03020
Class: Genetic Information Processing > Transcription
